MapMan bin: Cell cycle organisation > mitosis and meiosis > meiotic recombination > meiotic crossover > class I interference-sensitive crossover pathway > accessory protein (SPO22/ZIP4)
Species: Digitaria exilis
Database: MapMan bin assignment (PLAZA 5.0)
Identifier: 13.3.5.5.1.5
Parent bin: Cell cycle organisation > mitosis and meiosis > meiotic recombination > meiotic crossover > class I interference-sensitive crossover pathway

Genes assigned to this bin (2):
- Dexi5A01G0034980
- Dexi5B01G0035000
